5-methoxycarbonylmethyl-2-thiouridine-tRNA biosynthesis in Papilio xuthus

Class: tRNA modification. Proteins placed by automatic annotation (unreviewed entries).

Member: tRNA carboxymethyluridine synthase (EC 2.3.1.311). Genes: RR46_08894 (A0A194PWC5)
  uridine(34) in tRNA + acetyl-CoA + S-adenosyl-L-methionine + H2O = 5-(carboxymethyl)uridine(34) in tRNA + 5'-deoxyadenosine + L-methionine + CoA + 2 H(+) [RHEA:61020]
Other members. Genes: RR46_01300 (A0A0N1PHF2), RR46_14726 (A0A194PDA4), RR46_09645 (A0A194Q0A8), RR46_02978 (A0A194Q9U2), RR46_09956 (A0A194QB34), RR46_02011 (A0A194QP47)
